A KEGG organism pathway
Organism: Hwangdonia lutea (Prokaryotes > Bacteria > Bacteroidota > Hwangdonia)
Projected from a reference pathway through KEGG orthologs, so not all of it need apply to this organism.
Only part of this genome's gene assignments is listed here.

Reactions
  L-Glutamine => Carbamoyl phosphate. 2 ATP + L-Glutamine + HCO3- + H2O <=> 2 ADP + Orthophosphate + L-Glutamate + Carbamoyl phosphate (R00575, EC 6.3.5.5). Catalysed by carbamoyl-phosphate synthase large subunit: carB (RNZ46_03245); carbamoyl-phosphate synthase small subunit: carA (RNZ46_09650).
  Orotate + 5-Phospho-alpha-D-ribose 1-diphosphate <=> Orotidine 5'-phosphate. Orotidine 5'-phosphate + Diphosphate <=> Orotate + 5-Phospho-alpha-D-ribose 1-diphosphate (R01870, EC 2.4.2.10). Catalysed by orotate phosphoribosyltransferase: pyrE (RNZ46_11405).
  Orotidine 5'-phosphate => UMP. Orotidine 5'-phosphate <=> UMP + CO2 (R00965, EC 4.1.1.23). Catalysed by orotidine-5'-phosphate decarboxylase: pyrF (RNZ46_09885).
  UDP => dUDP. dUDP + Thioredoxin disulfide + H2O <=> Thioredoxin + UDP (R02018, EC 1.17.4.1). Catalysed by ribonucleoside-diphosphate reductase alpha chain: RNZ46_08305, RNZ46_09865; ribonucleoside-diphosphate reductase beta chain: RNZ46_08300.
  dUTP => dUMP. dUTP + H2O <=> dUMP + Diphosphate (R02100, EC 3.6.1.23). Catalysed by dUTP diphosphatase: dut (RNZ46_07370).
  UMP <=> UDP. ATP + UMP <=> ADP + UDP (R00158, EC 2.7.4.22). Catalysed by uridylate kinase: pyrH (RNZ46_08570).
  Uracil => UMP. UMP + Diphosphate <=> Uracil + 5-Phospho-alpha-D-ribose 1-diphosphate (R00966, EC 2.4.2.9). Catalysed by uracil phosphoribosyltransferase: upp (RNZ46_07280); pyrimidine operon attenuation protein / uracil phosphoribosyltransferase: pyrR (RNZ46_13710), RNZ46_16570.
  UMP => Uridine. UMP + H2O <=> Uridine + Orthophosphate (R00963, EC 3.1.3.5). Catalysed by 5'/3'-nucleotidase: surE (RNZ46_03750).
  Uridine => UMP. ATP + Uridine <=> ADP + UMP (R00964, EC 2.7.1.48). Catalysed by uridine kinase: udk (RNZ46_12115).
  Uridine => UMP. UTP + Uridine <=> UDP + UMP (R00967). Catalysed by uridine kinase: udk.
  Uridine => UMP. GTP + Uridine <=> GDP + UMP (R00968, EC 2.7.1.48). Catalysed by uridine kinase: udk.
  Uridine => UMP. ITP + Uridine <=> IDP + UMP (R00970). Catalysed by uridine kinase: udk.
  Uridine => UMP. dGTP + Uridine <=> dGDP + UMP (R01880). Catalysed by uridine kinase: udk.
  Uridine => UMP. dTTP + Uridine <=> dTDP + UMP (R02097). Catalysed by uridine kinase: udk.
  Uridine => UMP. dCTP + Uridine <=> dCDP + UMP (R02327). Catalysed by uridine kinase: udk.
  Uridine => UMP. dUTP + Uridine <=> dUDP + UMP (R02332). Catalysed by uridine kinase: udk.
  dUMP => Deoxyuridine. dUMP + H2O <=> Deoxyuridine + Orthophosphate (R02102, EC 3.1.3.5). Catalysed by 5'/3'-nucleotidase: surE.
  dTMP => Thymidine. dTMP + H2O <=> Thymidine + Orthophosphate (R01569, EC 3.1.3.5). Catalysed by 5'/3'-nucleotidase: surE.
  Cytidine => CMP. ATP + Cytidine <=> ADP + CMP (R00513, EC 2.7.1.48). Catalysed by uridine kinase: udk.
  CMP => Cytidine. CMP + H2O <=> Cytidine + Orthophosphate (R00511, EC 3.1.3.5). Catalysed by 5'/3'-nucleotidase: surE.
  Cytidine => CMP. UTP + Cytidine <=> UDP + CMP (R00516). Catalysed by uridine kinase: udk.
  CMP <=> CDP. ATP + CMP <=> ADP + CDP (R00512, EC 2.7.4.25). Catalysed by CMP/dCMP kinase: cmk (RNZ46_15765).
  CDP => dCDP. dCDP + Thioredoxin disulfide + H2O <=> Thioredoxin + CDP (R02024, EC 1.17.4.1). Catalysed by ribonucleoside-diphosphate reductase alpha chain: RNZ46_08305, RNZ46_09865; ribonucleoside-diphosphate reductase beta chain: RNZ46_08300.
  dCMP => Deoxycytidine. dCMP + H2O <=> Deoxycytidine + Orthophosphate (R01664, EC 3.1.3.5). Catalysed by 5'/3'-nucleotidase: surE.
  Deoxycytidine => dCMP. ATP + Deoxycytidine <=> ADP + dCMP (R01666, EC 2.7.1.74). Catalysed by deoxyadenosine/deoxycytidine kinase: RNZ46_09270.
  dCMP <=> dCDP. ATP + dCMP <=> ADP + dCDP (R01665, EC 2.7.4.25). Catalysed by CMP/dCMP kinase: cmk.
  Deoxycytidine => Deoxyuridine. Deoxycytidine + H2O <=> Deoxyuridine + Ammonia (R02485, EC 3.5.4.5). Catalysed by cytidine deaminase: cdd (RNZ46_03965).
  Cytidine => CMP. GTP + Cytidine <=> GDP + CMP (R00517, EC 2.7.1.48). Catalysed by uridine kinase: udk.
  Cytidine => CMP. dATP + Cytidine <=> dADP + CMP (R01548). Catalysed by uridine kinase: udk.
  Cytidine => Uridine. Cytidine + H2O <=> Uridine + Ammonia (R01878, EC 3.5.4.5). Catalysed by cytidine deaminase: cdd.
  Cytidine => CMP. dGTP + Cytidine <=> dGDP + CMP (R02091). Catalysed by uridine kinase: udk.
  Cytidine => CMP. dCTP + Cytidine <=> dCDP + CMP (R02371). Catalysed by uridine kinase: udk.
  Cytidine => CMP. dUTP + Cytidine <=> dUDP + CMP (R02372). Catalysed by uridine kinase: udk.
  3'-UMP => Uridine. 3'-UMP + H2O <=> Uridine + Orthophosphate (R01877, EC 3.1.3.6). Catalysed by 5'/3'-nucleotidase: surE.
  3'-CMP => Cytidine. 3'-CMP + H2O <=> Cytidine + Orthophosphate (R02370, EC 3.1.3.6). Catalysed by 5'/3'-nucleotidase: surE.

The pathway described above: Pyrimidine metabolism - Hwangdonia lutea
KEGG pathway hws00240
Class: Metabolism > Nucleotide metabolism
